A KEGG organism pathway
Organism: Herbaspirillum rubrisubalbicans (Prokaryotes > Bacteria > Betaproteobacteria > Herbaspirillum)
Projected from a reference pathway through KEGG orthologs, so not all of it need apply to this organism.

[Genes]
  Hrubri_2563: Ku domain containing protein [K10979]
  Hrubri_2562: ATP-dependent DNA ligase protein [K01971; EC 6.5.1.1]

This pathway is Non-homologous end-joining - Herbaspirillum rubrisubalbicans.
KEGG pathway hrb03450
Class: Genetic Information Processing > Replication and repair
